# Chromatin organisation > DNA methylation > RNA-independent DNA methylation

Organism: Citrus clementina
Source: MapMan bin assignment (PLAZA 5.0)

Chromatin organisation > DNA methylation > RNA-independent DNA methylation > chromatin remodeling factor (DDM1) (1):
LOC18037086

Chromatin organisation > DNA methylation > RNA-independent DNA methylation > DNA methyltransferase (MET) (1):
LOC18041439

Chromatin organisation > DNA methylation > RNA-independent DNA methylation > regulatory cofactor (ORTH/VIM) (2):
Ciclev10010603m.g, LOC18044552

Chromatin organisation > DNA methylation > RNA-independent DNA methylation > DNA chromomethylase (CMT) (3):
LOC18041439 LOC18052152 LOC18040192

Chromatin organisation > DNA methylation > RNA-independent DNA methylation > ASI1-AIPP1-EDM2 chromatin silencing regulator complex (5):
Ciclev10014864m.g LOC18036046 LOC18048728 LOC18054528 LOC18054956

Chromatin organisation > DNA methylation > RNA-independent DNA methylation > BRAT1-BRP1 anti-silencing regulator complex (2):
LOC18054017, LOC18048738

Identifier: 12.5.2
Parent bin: Chromatin organisation > DNA methylation
Child terms with annotated genes: Chromatin organisation > DNA methylation > RNA-independent DNA methylation > chromatin remodeling factor (DDM1) (1); Chromatin organisation > DNA methylation > RNA-independent DNA methylation > DNA methyltransferase (MET) (1); Chromatin organisation > DNA methylation > RNA-independent DNA methylation > regulatory cofactor (ORTH/VIM) (2); Chromatin organisation > DNA methylation > RNA-independent DNA methylation > DNA chromomethylase (CMT) (3); Chromatin organisation > DNA methylation > RNA-independent DNA methylation > ASI1-AIPP1-EDM2 chromatin silencing regulator complex (5); Chromatin organisation > DNA methylation > RNA-independent DNA methylation > BRAT1-BRP1 anti-silencing regulator complex (2)
